Cell wall > cell wall proteins > hydroxyproline-rich glycoproteins
Arabidopsis thaliana, MapMan bin assignment (Mercator4 X4, Ensembl Plants 39)

Identifier: 21.4.1
Parent bin: Cell wall > cell wall proteins
Child terms with annotated genes: Cell wall > cell wall proteins > hydroxyproline-rich glycoproteins > arabinogalactan proteins (AGPs) (71); Cell wall > cell wall proteins > hydroxyproline-rich glycoproteins > proline-rich proteins (PRPs) (5); Cell wall > cell wall proteins > hydroxyproline-rich glycoproteins > extensins (EXTs) (25)

Cell wall > cell wall proteins > hydroxyproline-rich glycoproteins > arabinogalactan proteins (AGPs) (71):
AGP1, AGP17, AT3G06440, AT4G21060, AGP18, AT2G44290, AT3G58550, FLA8, AGP7, AT1G74800, AT1G77810, FLA3, FUT8, AT2G48130, FT1, AT5G09370, XYP2, AT5G05650, AT5G39990, AGP26, FLA6, FLA9, FLA18, AGP10, AT1G03103,
AT2G32430, FUT3, AT3G45230, FLA15, AT1G33430, FLA14, AT1G08280, AT2G27130, AT4G08670, AT1G11730, FLA2, AT4G14815, AT5G60630, FLA20, AT1G05170, FLA21, AT3G22600, AT1G55260, AT5G62620, FUT6, FLA16, LTPG2, FLA5, AGP2, AT1G27120,
FLA11, FLA12, FUT2, DD46, AT1G36150, AT3G14960, AGP5, FUT4, AT2G44300, AGP25, FUT9, AT2G26100, FLA13, FUT5, FLA1, AT4G26940, AGP4, AT2G28440, XYP1, FLA7, FUT10

Cell wall > cell wall proteins > hydroxyproline-rich glycoproteins > proline-rich proteins (PRPs) (5):
AT2G47540 PRP3 PRP1 AT2G47530 RHS13

Cell wall > cell wall proteins > hydroxyproline-rich glycoproteins > extensins (EXTs) (25):
AT3G19020 EXT6 HRGP1 AT5G25550 EXT10 AT3G54580 AT4G08410 LRX3 EXT12 AT4G18670 LRX2 AT3G22800 RRA1 AT1G23720 LRX1 AT3G28550 EXT13 AT2G15880 AT4G33970 AT4G08400 AT1G49490 AT4G28380 RRA2 RRA3 AT5G06630
